CTP biosynthesis via de novo pathway in Paenibacillus wynnii

Class: Pyrimidine metabolism. Proteins placed by automatic annotation (unreviewed entries).

Sub-pathway: UDP from UMP (UMPK route)
Step 1 of 1: UMP kinase (EC 2.7.4.22). Genes: pyrH (PWYN_23105, A0A098M4L3)
  UMP + ATP = UDP + ADP [RHEA:24400]

Sub-pathway: CTP from UDP
Step 2 of 2: CTP synthase (glutamine hydrolyzing) (EC 6.3.4.2). Genes: PWYN_24070 (A0A098M519), PWYN_23980 (A0A098M6K1)
  UTP + L-glutamine + ATP + H2O = CTP + L-glutamate + ADP + phosphate + 2 H(+) [RHEA:26426]
Step 2 of 2: CTP synthase (glutamine hydrolyzing) (EC 6.3.4.2). Genes: pyrG (PWYN_11450, A0A098MBF4)
  UTP + L-glutamine + ATP + H2O = CTP + L-glutamate + ADP + phosphate + 2 H(+) [RHEA:26426]
  L-glutamine + H2O = L-glutamate + NH4(+) [RHEA:15889]
  UTP + NH4(+) + ATP = CTP + ADP + phosphate + 2 H(+) [RHEA:16597]
